Glycolysis / Gluconeogenesis - Corynebacterium striatum
KEGG pathway cstr00010
Organism: Corynebacterium striatum (Prokaryotes > Bacteria > Actinomycetota > Corynebacterium)
The steps and any description are KEGG's general ones. This genome's genes are matched to them by orthology.
Class: Metabolism > Carbohydrate metabolism

[Glycolysis (Embden-Meyerhof pathway), glucose => pyruvate (module M00001, complete in this genome)]
1) alpha-D-Glucose => alpha-D-Glucose 6-phosphate. ATP + alpha-D-Glucose <=> ADP + alpha-D-Glucose 6-phosphate (R01786, EC 2.7.1.2). Catalysed by glucokinase: CBE89_04990. Alternatively: Polyphosphate + alpha-D-Glucose <=> Polyphosphate + alpha-D-Glucose 6-phosphate (R02189, EC 2.7.1.63). Catalysed by polyphosphate glucokinase: CBE89_06305.
2) alpha-D-Glucose 6-phosphate <=> D-Fructose 6-phosphate (R13199, EC 5.3.1.9). Catalysed by glucose-6-phosphate isomerase: CBE89_09520.
3) D-Fructose 6-phosphate => D-Fructose 1,6-bisphosphate. ATP + D-Fructose 6-phosphate <=> ADP + D-Fructose 1,6-bisphosphate (R00756, EC 2.7.1.11). Catalysed by ATP-dependent phosphofructokinase / diphosphate-dependent phosphofructokinase: CBE89_07955.
4) D-Fructose 1,6-bisphosphate <=> Glycerone phosphate + D-Glyceraldehyde 3-phosphate (R01068, EC 4.1.2.13). Catalysed by fructose-bisphosphate aldolase, class II: CBE89_02465.
5) Glycerone phosphate <=> D-Glyceraldehyde 3-phosphate. D-Glyceraldehyde 3-phosphate <=> Glycerone phosphate (R01015, EC 5.3.1.1). Catalysed by triosephosphate isomerase (TIM): CBE89_07500.
6) D-Glyceraldehyde 3-phosphate <=> 3-Phospho-D-glyceroyl phosphate. D-Glyceraldehyde 3-phosphate + Orthophosphate + NAD+ <=> 3-Phospho-D-glyceroyl phosphate + NADH + H+ (R01061, EC 1.2.1.12). Catalysed by glyceraldehyde 3-phosphate dehydrogenase (phosphorylating): CBE89_07510, CBE89_09150.
7) 3-Phospho-D-glyceroyl phosphate <=> 3-Phospho-D-glycerate. ATP + 3-Phospho-D-glycerate <=> ADP + 3-Phospho-D-glyceroyl phosphate (R01512, EC 2.7.2.3). Catalysed by phosphoglycerate kinase: CBE89_07505.
8) 3-Phospho-D-glycerate <=> 2-Phospho-D-glycerate. 2-Phospho-D-glycerate <=> 3-Phospho-D-glycerate (R01518, EC 5.4.2.11). Catalysed by 2,3-bisphosphoglycerate-dependent phosphoglycerate mutase: CBE89_12130.
9) 2-Phospho-D-glycerate <=> Phosphoenolpyruvate. 2-Phospho-D-glycerate <=> Phosphoenolpyruvate + H2O (R00658, EC 4.2.1.11). Catalysed by enolase 1/2/3: CBE89_09035.
10) Phosphoenolpyruvate => Pyruvate. ATP + Pyruvate <=> ADP + Phosphoenolpyruvate (R00200, EC 2.7.1.40). Catalysed by pyruvate kinase: CBE89_05355, CBE89_11120.

[Gluconeogenesis, oxaloacetate => fructose-6P (module M00003, complete in this genome)]
1) Oxaloacetate => Phosphoenolpyruvate. GTP + Oxaloacetate <=> GDP + Phosphoenolpyruvate + CO2 (R00431, EC 4.1.1.32). Catalysed by phosphoenolpyruvate carboxykinase (GTP): CBE89_02165. Alternatively: ITP + Oxaloacetate <=> IDP + Phosphoenolpyruvate + CO2 (R00726, EC 4.1.1.32). Catalysed by phosphoenolpyruvate carboxykinase (GTP): CBE89_02165.
2) Phosphoenolpyruvate <=> 2-Phospho-D-glycerate. Reaction R00658 (CBE89_09035), as in step 9 of module M00001.
3) 2-Phospho-D-glycerate <=> 3-Phospho-D-glycerate. Reaction R01518 (CBE89_12130), as in step 8 of module M00001.
4) 3-Phospho-D-glycerate <=> 3-Phospho-D-glyceroyl phosphate. Reaction R01512 (CBE89_07505), as in step 7 of module M00001.
5) 3-Phospho-D-glyceroyl phosphate <=> D-Glyceraldehyde 3-phosphate. Reaction R01061 (CBE89_07510, CBE89_09150), as in step 6 of module M00001.
6) D-Glyceraldehyde 3-phosphate <=> Glycerone phosphate. Reaction R01015 (CBE89_07500), as in step 5 of module M00001.
7) Glycerone phosphate + D-Glyceraldehyde 3-phosphate <=> D-Fructose 1,6-bisphosphate. Reaction R01068 (CBE89_02465), as in step 4 of module M00001.
8) D-Fructose 1,6-bisphosphate => D-Fructose 6-phosphate. D-Fructose 1,6-bisphosphate + H2O <=> D-Fructose 6-phosphate + Orthophosphate (R00762, EC 3.1.3.11). Catalysed by fructose-1,6-bisphosphatase II: CBE89_08895.

[Pyruvate oxidation, pyruvate => acetyl-CoA (module M00307, complete in this genome)]
1) Pyruvate + Thiamin diphosphate => 2-(alpha-Hydroxyethyl)thiamine diphosphate. Pyruvate + Thiamin diphosphate <=> 2-(alpha-Hydroxyethyl)thiamine diphosphate + CO2 (R00014, EC 1.2.4.1). Catalysed by pyruvate dehydrogenase E1 component: CBE89_04675.
2) 2-(alpha-Hydroxyethyl)thiamine diphosphate + Enzyme N6-(lipoyl)lysine <=> [Dihydrolipoyllysine-residue acetyltransferase] S-acetyldihydrolipoyllysine + Thiamin diphosphate (R03270, EC 1.2.4.1). Catalysed by pyruvate dehydrogenase E1 component: CBE89_04675.
3) [Dihydrolipoyllysine-residue acetyltransferase] S-acetyldihydrolipoyllysine <=> Acetyl-CoA + Enzyme N6-(dihydrolipoyl)lysine. Acetyl-CoA + Enzyme N6-(dihydrolipoyl)lysine <=> CoA + [Dihydrolipoyllysine-residue acetyltransferase] S-acetyldihydrolipoyllysine (R02569, EC 2.3.1.12). Catalysed by pyruvate dehydrogenase E2 component (dihydrolipoyllysine-residue acetyltransferase): CBE89_04905.
  Alternative to steps 1-3: Pyruvate => Acetyl-CoA. Pyruvate + CoA + NAD+ <=> Acetyl-CoA + CO2 + NADH + H+ (R00209, EC 1.2.1.104). Catalysed by pyruvate dehydrogenase E1 component: CBE89_04675; dihydrolipoyl dehydrogenase: CBE89_12460; pyruvate dehydrogenase E2 component (dihydrolipoyllysine-residue acetyltransferase): CBE89_04905.
4) Enzyme N6-(dihydrolipoyl)lysine <=> Enzyme N6-(lipoyl)lysine. Enzyme N6-(dihydrolipoyl)lysine + NAD+ <=> Enzyme N6-(lipoyl)lysine + NADH + H+ (R07618, EC 1.8.1.4). Catalysed by dihydrolipoyl dehydrogenase: CBE89_12460.

[Further reactions]
  alpha-D-Glucose <=> beta-D-Glucose (R01602, EC 5.1.3.3). Catalysed by aldose 1-epimerase: CBE89_10665.
  beta-D-Glucose => beta-D-Glucose 6-phosphate. ATP + beta-D-Glucose <=> ADP + beta-D-Glucose 6-phosphate (R01600, EC 2.7.1.2). Catalysed by glucokinase: CBE89_04990.
  beta-D-Glucose => beta-D-Glucose 6-phosphate. Polyphosphate + beta-D-Glucose <=> Polyphosphate + beta-D-Glucose 6-phosphate (R02187, EC 2.7.1.63). Catalysed by polyphosphate glucokinase: CBE89_06305.
  alpha-D-Glucose 6-phosphate <=> beta-D-Glucose 6-phosphate (R02739, EC 5.3.1.9). Catalysed by glucose-6-phosphate isomerase: CBE89_09520.
  alpha-D-Glucose 6-phosphate <=> beta-D-Fructose 6-phosphate (R02740, EC 5.3.1.9). Catalysed by glucose-6-phosphate isomerase: CBE89_09520.
  D-Fructose 6-phosphate <=> D-Fructose 1,6-bisphosphate. Diphosphate + D-Fructose 6-phosphate <=> Orthophosphate + D-Fructose 1,6-bisphosphate (R00764, EC 2.7.1.90). Catalysed by ATP-dependent phosphofructokinase / diphosphate-dependent phosphofructokinase: CBE89_07955.
  Acetaldehyde <=> Acetate. Acetaldehyde + NADP+ + H2O <=> Acetate + NADPH + H+ (R00711, EC 1.2.1.-). Catalysed by aldehyde dehydrogenase: CBE89_02380.
  (S)-Lactate <=> Pyruvate. (S)-Lactate + NAD+ <=> Pyruvate + NADH + H+ (R00703, EC 1.1.1.27). Catalysed by L-lactate dehydrogenase: CBE89_01975.
  Ethanol <=> Acetaldehyde. Ethanol + NADP+ <=> Acetaldehyde + NADPH + H+ (R00746, EC 1.1.1.2). Catalysed by alcohol dehydrogenase (NADP+): CBE89_07940.
  D-Glucose 1-phosphate <=> alpha-D-Glucose 6-phosphate (R00959, EC 5.4.2.2). Catalysed by phosphoglucomutase: CBE89_03285.

[Modules complete in this genome]
  Glycolysis, core module involving three-carbon compounds (M00002)
  Gluconeogenesis, oxaloacetate => fructose-6P (M00003)
  Glycolysis (Embden-Meyerhof pathway), glucose => pyruvate (M00001)
  Pyruvate oxidation, pyruvate => acetyl-CoA (M00307)
